A KEGG organism pathway
Organism: Pseudomonas psychrophila (Prokaryotes > Bacteria > other Gammaproteobacteria > Pseudomonas)
Genes are placed on KEGG's reference pathway by orthology. The organism may not use every step.

Reaction sequence 1:
1) L-Glutamate => 4-Aminobutanoate. L-Glutamate <=> 4-Aminobutanoate + CO2 (R00261, EC 4.1.1.15). Catalysed by glutamate decarboxylase: G5J76_06530.
2) 4-Aminobutanoate <=> Succinate semialdehyde. 4-Aminobutanoate + 2-Oxoglutarate <=> Succinate semialdehyde + L-Glutamate (R01648, EC 2.6.1.19). Catalysed by 5-aminovalerate/4-aminobutyrate aminotransferase: gabT (G5J76_02320).
3) Succinate semialdehyde => Succinate. Succinate semialdehyde + NAD+ + H2O <=> Succinate + NADH + H+ (R00713, EC 1.2.1.16). Catalysed by succinate-semialdehyde dehydrogenase / glutarate-semialdehyde dehydrogenase: gabD (G5J76_02325). Alternatively: Succinate semialdehyde + NADP+ + H2O <=> Succinate + NADPH + H+ (R00714, EC 1.2.1.16, 1.2.1.79). Catalysed by succinate-semialdehyde dehydrogenase / glutarate-semialdehyde dehydrogenase: gabD.

Further reactions:
- L-Glutamate <=> Ammonia + 2-Oxoglutarate. L-Glutamate + NAD+ + H2O <=> 2-Oxoglutarate + Ammonia + NADH + H+ (R00243, EC 1.4.1.2). Catalysed by glutamate dehydrogenase: G5J76_13290.
- L-Glutamate <=> Ammonia + 2-Oxoglutarate. L-Glutamate + NADP+ + H2O <=> 2-Oxoglutarate + Ammonia + NADPH + H+ (R00248, EC 1.4.1.13, 1.4.1.4). Catalysed by glutamate dehydrogenase (NADP+): gdhA (G5J76_06325); glutamate synthase (NADPH) large chain: gltB (G5J76_01300); glutamate synthase (NADPH) small chain: G5J76_01295.
- L-Glutamine + 2-Oxoglutarate => L-Glutamate. 2 L-Glutamate + NADP+ <=> L-Glutamine + 2-Oxoglutarate + NADPH + H+ (R00114, EC 1.4.1.13). Catalysed by glutamate synthase (NADPH) large chain: gltB; glutamate synthase (NADPH) small chain: G5J76_01295.
- L-Glutamate => L-Glutamine. ATP + L-Glutamate + Ammonia <=> ADP + Orthophosphate + L-Glutamine (R00253, EC 6.3.1.2). Catalysed by glutamine synthetase: glnA (G5J76_01665), G5J76_03190, G5J76_03200, G5J76_10680, G5J76_12285, G5J76_18005, G5J76_20700, G5J76_23630.
- L-Glutamine => Ammonia + L-Glutamate. L-Glutamine + H2O <=> L-Glutamate + Ammonia (R00256, EC 3.5.1.2, 3.5.1.38, 6.3.5.5). Catalysed by glutaminase: glsA (G5J76_06525); carbamoyl-phosphate synthase large subunit: carB (G5J76_23485); carbamoyl-phosphate synthase small subunit: carA (G5J76_23490); glutamin-(asparagin-)ase: G5J76_18175.
- L-Glutamine => Carbamoyl phosphate. 2 ATP + L-Glutamine + HCO3- + H2O <=> 2 ADP + Orthophosphate + L-Glutamate + Carbamoyl phosphate (R00575, EC 6.3.5.5). Catalysed by carbamoyl-phosphate synthase large subunit: carB; carbamoyl-phosphate synthase small subunit: carA.
- 2-Oxoglutaramate => 2-Oxoglutarate. 2-Oxoglutaramate + H2O <=> 2-Oxoglutarate + Ammonia (R00269, EC 3.5.1.3). Catalysed by omega-amidase: G5J76_07480.
- L-Glutamine => D-Glucosamine 6-phosphate. L-Glutamine + D-Fructose 6-phosphate <=> L-Glutamate + D-Glucosamine 6-phosphate (R00768, EC 2.6.1.16). Catalysed by glutamine---fructose-6-phosphate transaminase (isomerizing): glmS (G5J76_02860).
- L-Glutamine => 5-Phosphoribosylamine. 5-Phosphoribosylamine + Diphosphate + L-Glutamate <=> L-Glutamine + 5-Phospho-alpha-D-ribose 1-diphosphate + H2O (R01072, EC 2.4.2.14). Catalysed by amidophosphoribosyltransferase: purF (G5J76_12860).
- (S)-1-Pyrroline-5-carboxylate <=> L-Glutamate. (S)-1-Pyrroline-5-carboxylate + NAD+ + 2 H2O <=> L-Glutamate + NADH + H+ (R00707, EC 1.2.1.88). Catalysed by RHH-type transcriptional regulator, proline utilization regulon repressor / proline dehydrogenase / delta 1-pyrroline-5-carboxylate dehydrogenase: putA (G5J76_01115).
- (S)-1-Pyrroline-5-carboxylate <=> L-Glutamate. (S)-1-Pyrroline-5-carboxylate + NADP+ + 2 H2O <=> L-Glutamate + NADPH + H+ (R00708, EC 1.2.1.88). Catalysed by RHH-type transcriptional regulator, proline utilization regulon repressor / proline dehydrogenase / delta 1-pyrroline-5-carboxylate dehydrogenase: putA.
- L-Alanine <=> Pyruvate. L-Alanine + 2-Oxoglutarate <=> Pyruvate + L-Glutamate (R00258, EC 2.6.1.2). Catalysed by alanine-synthesizing transaminase: G5J76_10270.
- 2-Oxosuccinamate => Oxaloacetate. 2-Oxosuccinamate + H2O <=> Oxaloacetate + Ammonia (R00348, EC 3.5.1.3). Catalysed by omega-amidase: G5J76_07480.
- L-Aspartate <=> Oxaloacetate. L-Aspartate + 2-Oxoglutarate <=> Oxaloacetate + L-Glutamate (R00355, EC 2.6.1.1). Catalysed by aspartate aminotransferase: G5J76_19070.
- L-Aspartate => Oxaloacetate. L-Aspartate + H2O + Oxygen <=> Oxaloacetate + Ammonia + Hydrogen peroxide (R00357, EC 1.4.3.16). Catalysed by L-aspartate oxidase: nadB (G5J76_21345).
- L-Asparagine => L-Aspartate. L-Asparagine + H2O <=> L-Aspartate + Ammonia (R00485, EC 3.5.1.1, 3.5.1.38). Catalysed by L-asparaginase: G5J76_02675; glutamin-(asparagin-)ase: G5J76_18175; L-asparaginase / beta-aspartyl-peptidase: G5J76_17795.
- L-Aspartate => Fumarate. L-Aspartate <=> Fumarate + Ammonia (R00490, EC 4.3.1.1). Catalysed by aspartate ammonia-lyase: aspA (G5J76_02665).
- L-Aspartate <=> L-Asparagine. ATP + L-Aspartate + L-Glutamine + H2O <=> AMP + Diphosphate + L-Asparagine + L-Glutamate (R00578, EC 6.3.5.4). Catalysed by asparagine synthase (glutamine-hydrolysing): G5J76_11450.
- L-Aspartate => N6-(1,2-Dicarboxyethyl)-AMP. GTP + IMP + L-Aspartate <=> GDP + Orthophosphate + N6-(1,2-Dicarboxyethyl)-AMP (R01135, EC 6.3.4.4). Catalysed by adenylosuccinate synthase: G5J76_00760.
- N6-(1,2-Dicarboxyethyl)-AMP => Fumarate. N6-(1,2-Dicarboxyethyl)-AMP <=> Fumarate + AMP (R01083, EC 4.3.2.2). Catalysed by adenylosuccinate lyase: purB (G5J76_11330).
- L-Aspartate => N-Carbamoyl-L-aspartate. Carbamoyl phosphate + L-Aspartate <=> Orthophosphate + N-Carbamoyl-L-aspartate (R01397, EC 2.1.3.2). Catalysed by aspartate carbamoyltransferase catalytic subunit: G5J76_04435.
- L-Aspartate => N-(L-Arginino)succinate. ATP + L-Citrulline + L-Aspartate <=> AMP + Diphosphate + N-(L-Arginino)succinate (R01954, EC 6.3.4.5). Catalysed by argininosuccinate synthase: G5J76_07865.
- N-(L-Arginino)succinate => Fumarate. N-(L-Arginino)succinate <=> Fumarate + L-Arginine (R01086, EC 4.3.2.1). Catalysed by argininosuccinate lyase: argH (G5J76_02290).

Compounds on the reference map, across all species:
Ammonia; Pyruvate; L-Glutamate; 2-Oxoglutarate; Oxaloacetate; L-Alanine; Succinate; L-Aspartate; L-Glutamine; Fumarate; L-Asparagine; Citrate; Carbamoyl phosphate; Succinate semialdehyde; 4-Aminobutanoate; D-Glucosamine 6-phosphate; D-Aspartate; N-Carbamoyl-L-aspartate; 2-Oxoglutaramate; N-Acetyl-L-aspartate; 2-Oxosuccinamate; 5-Phosphoribosylamine; N-(L-Arginino)succinate; N6-(1,2-Dicarboxyethyl)-AMP; (S)-1-Pyrroline-5-carboxylate; N-Acetylaspartylglutamate; beta-Citryl-L-glutamate; N-Acetylaspartylglutamylglutamate

Name of this pathway: Alanine, aspartate and glutamate metabolism - Pseudomonas psychrophila
KEGG pathway ppsh00250
Class: Metabolism > Amino acid metabolism

Related pathways:
- Glycolysis / Gluconeogenesis; Citrate cycle (TCA cycle); Arginine biosynthesis; Purine metabolism; Pyrimidine metabolism; Glycine, serine and threonine metabolism; Monobactam biosynthesis; Lysine biosynthesis; Arginine and proline metabolism; Histidine metabolism; beta-Alanine metabolism; Cyanoamino acid metabolism; D-Amino acid metabolism; Glutathione metabolism; Amino sugar and nucleotide sugar metabolism; Pyruvate metabolism; Glyoxylate and dicarboxylate metabolism; Butanoate metabolism; C5-Branched dibasic acid metabolism; Nicotinate and nicotinamide metabolism; Pantothenate and CoA biosynthesis; Porphyrin metabolism; Nitrogen metabolism
